Pathway: Ascorbate and aldarate metabolism - Streptococcus merionis
KEGG pathway smen00053
Organism: Streptococcus merionis (Prokaryotes > Bacteria > Bacilli > Streptococcus)
The steps and any description are KEGG's general ones. This genome's genes are matched to them by orthology.
Class: Metabolism > Carbohydrate metabolism

## Ascorbate degradation, ascorbate => D-xylulose-5P (module M00550, complete in this genome)
Step 1: Ascorbate => L-Ascorbate 6-phosphate. Protein N(pi)-phospho-L-histidine + Ascorbate <=> Protein histidine + L-Ascorbate 6-phosphate (R07671, EC 2.7.1.194). Catalysed by ascorbate PTS system EIIA or EIIAB component: ulaC (SAMEA4412692_1447); ascorbate PTS system EIIB component: SAMEA4412692_1327, ulaB (SAMEA4412692_1448); ascorbate PTS system EIIC component: ulaA (SAMEA4412692_1326), sgaT (SAMEA4412692_1449).
Step 2: L-Ascorbate 6-phosphate => 3-Dehydro-L-gulonate 6-phosphate. L-Ascorbate 6-phosphate + H2O <=> 3-Dehydro-L-gulonate 6-phosphate (R07677, EC 3.1.1.-). Catalysed by L-ascorbate 6-phosphate lactonase: ulaG (SAMEA4412692_1442).
Step 3: 3-Dehydro-L-gulonate 6-phosphate => L-Xylulose 5-phosphate. 3-Dehydro-L-gulonate 6-phosphate + H+ <=> L-Xylulose 5-phosphate + CO2 (R07125, EC 4.1.1.85). Catalysed by 3-dehydro-L-gulonate-6-phosphate decarboxylase: ulaD (SAMEA4412692_1446).
Step 4: L-Xylulose 5-phosphate => L-Ribulose 5-phosphate. L-Ribulose 5-phosphate <=> L-Xylulose 5-phosphate (R03244, EC 5.1.3.22). Catalysed by L-ribulose-5-phosphate 3-epimerase: ulaE (SAMEA4412692_1445).
Step 5: L-Ribulose 5-phosphate <=> D-Xylulose 5-phosphate (R05850, EC 5.1.3.4). Catalysed by L-ribulose-5-phosphate 4-epimerase: araD (SAMEA4412692_1444).

## Further reactions
- UDP-glucose => UDP-glucuronate. UDP-glucose + H2O + 2 NAD+ <=> UDP-glucuronate + 2 NADH + 2 H+ (R00286, EC 1.1.1.22). Catalysed by UDPglucose 6-dehydrogenase: ugd (SAMEA4412692_0974).
- beta-D-Glucuronoside => D-Glucuronate. H2O + beta-D-Glucuronoside <=> D-Glucuronate + Alcohol (R01478, EC 3.2.1.31). Catalysed by beta-glucuronidase: uidA (SAMEA4412692_0307).

## Modules complete in this genome
- Ascorbate degradation, ascorbate => D-xylulose-5P (M00550)
